AGORA2 Butyricimonas virosa DSM 23226: genome-scale metabolic model of Butyricimonas virosa DSM 23226 (version 2.01)
AGORA2 reconstructs the metabolism of human-associated microbes: drafts from KBase/ModelSEED refined with the DEMETER pipeline (Heinken et al. 2023, PMID 36658342).

The model has 1225 reactions, 1146 metabolites and 547 genes. Metabolites by compartment: cytosol 956, extracellular space 95, periplasm 95.

Subsystems (reactions, genes):
- Transport, periplasmatic: 196, 0
- Glycerophospholipid metabolism: 170, 19
- Fatty acid synthesis: 131, 16
- Exchange/demand reaction: 105, 103
- Nucleotide interconversion: 47, 25
- Cell wall biosynthesis: 33, 21
- Lipopolysaccharide biosynthesis: 30, 14
- Vitamin B12 metabolism: 28, 16
- Folate metabolism: 25, 20
- Glycolysis/gluconeogenesis: 25, 30
- Arginine and proline metabolism: 21, 18
- Peptide metabolism: 18, 5
- NAD metabolism: 17, 14
- Histidine metabolism: 17, 20
- Pentose phosphate pathway: 17, 20
- Valine, leucine, and isoleucine metabolism: 14, 8
- Pyruvate metabolism: 13, 13
- Pyrimidine synthesis: 13, 17
- Reactions with no subsystem: 13, 4
- Citric acid cycle: 13, 14
- Butanoate metabolism: 12, 8
- Aminosugar metabolism: 12, 20
- Vitamin B2 metabolism: 12, 11
- Glycine, serine, alanine, and threonine metabolism: 12, 18
- Pyrimidine catabolism: 12, 8
- CoA synthesis: 11, 10
- Purine synthesis: 11, 10
- Purine catabolism: 10, 8
- Alanine and aspartate metabolism: 10, 13
- Phenylalanine metabolism: 10, 10
- Terpenoid backbone biosynthesis: 10, 8
- Fructose and mannose metabolism: 10, 10
- Vitamin B6 metabolism: 9, 7
- Ubiquinone and other terpenoid-quinone biosynthesis: 9, 8
- Lysine metabolism: 8, 9
- Propanoate metabolism: 8, 11
- Fatty acid oxidation: 8, 6
- Urea cycle: 8, 11
- Methionine and cysteine metabolism: 8, 9
- Thiamine metabolism: 8, 12
- Glutamate metabolism: 8, 10
- Biotin metabolism: 7, 6
- Pentose and glucuronate interconversions: 6, 12
- Starch and sucrose metabolism: 5, 7
- Galactose metabolism: 5, 11
- Beta-alanine metabolism: 4, 4
- Tryptophan metabolism: 4, 2
- Glyoxylate and dicarboxylate metabolism: 4, 5
- Aminobenzoate degradation: 3, 5
- Glutathione metabolism: 3, 6
- Nucleotide salvage pathway: 3, 2
- Inositol phosphate metabolism: 3, 1
- ROS detoxification: 3, 8
- Cholesterol metabolism: 2, 1
- Nucleotide sugar metabolism: 2, 6
- Unassigned: 2, 4
- Others: 2, 3
- Sulfur metabolism: 2, 2
- Transport, extracellular: 1, 0
- Benzoate degradation: 1, 1
- Methane metabolism: 1, 3
- Ascorbate and aldarate metabolism: 1, 4
- tRNA Charging: 1, 1
- Tetrahydrobiopterin metabolism: 1, 2
- Drug metabolism: 1, 0
- Squalene and cholesterol synthesis: 1, 1
- Oxidative phosphorylation: 1, 1
- Miscellaneous: 1, 1
- Carbon fixation in photosynthetic organisms: 1, 2
- Plant polysaccharide degradation: 1, 3
- Tyrosine metabolism: 1, 6

Biomass reaction biomass289: 0.0030965 10-Formyltetrahydrofolate + 0.0030965 2-Demethylmenaquinone 8 + 0.0030965 5-Methyltetrahydrofolate + 0.0030965 acyl carrier protein + 0.025011 Peptidoglycan polymer (n subunits) + 0.0030965 Adenosylcobalamin + 0.42793 L-alanine + 0.0030965 S-Adenosyl-L-methionine + 0.2467 L-arginine + 0.20083 L-asparagine + 0.20083 L-aspartate + 40.1102 ATP + 0.0030965 calcium(2+) + 0.0030965 Chloride + 0.010648 cardiolipin (tetraoctadecanoyl, n-C18:0) + 0.010648 cardiolipin (14-methyl-hexadecanoyl, anteiso-C17) + 0.010648 cardiolipin (15-methyl-hexadecanoyl, iso-C17) + 0.0030965 Coenzyme A + 0.0030965 Co2+ + 0.025011 core oligosaccharide lipid A + 0.084104 CTP + 0.0030965 Cu2+ + 0.076146 L-cysteine + 0.01849 dATP + 0.013554 dCTP + 0.013554 dGTP + DNA replication + 0.02504 dTDP-L-rhamnose + 0.01849 dTTP + 0.0030965 Flavin adenine dinucleotide oxidized + 0.0030965 Fe2+ + 0.0030965 Fe3+ + 0.21909 L-glutamine + 0.21909 L-glutamate + 0.50987 Glycine + 0.0030965 Reduced glutathione + 0.13541 GTP + 35.5403 Water + 0.079264 L-histidine + 0.2418 L-isoleucine + 0.0030965 potassium + 0.02504 KDO(2)-lipid IV(A) with laurate + 0.37539 L-leucine + 0.28544 L-lysine + 0.1278 L-methionine + 0.0030965 magnesium + 0.0030965 Mn2+ + 0.0030965 Menaquinone 8 + 0.0030965 Nicotinamide adenine dinucleotide + 0.0030965 Nicotinamide adenine dinucleotide phosphate + 0.010648 phosphatidylethanolamine (dioctadecanoyl, n-C18:0) + 0.010648 Phosphatidylethanolamine (14-methyl-hexadecanoyl, anteiso-C17) + 0.010648 Phosphatidylethanolamine (15-methyl-hexadecanoyl, iso-C17) + 0.010648 Phosphatidylglycerol (dioctadecanoyl, n-C18:0) + 0.010648 Phosphatidylglycerol (14-methyl-hexadecanoyl, anteiso-C17) + 0.010648 Phosphatidylglycerol (15-methyl-hexadecanoyl, iso-C17) + 0.15452 L-phenylalanine + 0.0030965 Protoheme + 0.18435 L-proline + Protein biosynthesis + 0.0030965 Putrescine + 0.0030965 Pyridoxal 5-phosphate + 0.0030965 Ubiquinone-8 + 0.0030965 Riboflavin + RNA transcription + 0.17946 L-serine + 0.0030965 Siroheme + 0.0030965 sulfate + 0.0030965 Spermidine + 0.0030965 5,6,7,8-Tetrahydrofolate + 0.0030965 Thiamine diphosphate + 0.21107 L-threonine + 0.047202 L-tryptophan + 0.12068 L-tyrosine + 0.025011 Undecaprenyl diphosphate + 0.090832 UTP + 0.35223 L-valine + 0.0030965 Zinc => 0.025011 Peptidoglycan polymer (n-1 subunits) + 40 ADP + 0.0030965 apoprotein + Produced biomass + 0.0030965 Cobinamide + 0.0030965 5,6-Dimethylbenzimidazole + 40 proton + 39.9969 hydrogenphosphate + 0.48461 Diphosphate